Flp/Tad pili in Nostoc azollae 0708

Genome GCF_000196515.1 (Cyanobacteriota); 1 of 12 orthologous groups present.

- TadD, Flp/Tad pilus assembly pilotin TadD, contains TPR repeats (COG5010): AAZO_RS13465 (WP_013191684.1, 290 aa), AAZO_RS15295 (WP_013191939.1, 227 aa), AAZO_RS18890 (WP_013192483.1, 305 aa), AAZO_RS19170 (WP_013192518.1, 280 aa), AAZO_RS19415 (WP_013192553.1, 246 aa)
Not found in this genome: CpaA (COG4960), CpaB (COG3745), CpaC (COG4964), CpaE (COG4963), CpaF (COG4962), Flp (COG3847), RcpB (COG6008), TadB (COG4965), TadC (COG2064), TadE (COG4961), TadF (COG6007)
